Pathway: Monobactam biosynthesis - Chitinophaga horti
KEGG pathway chor00261
Organism: Chitinophaga horti (Prokaryotes > Bacteria > Bacteroidota > Chitinophaga)
Genes are placed on KEGG's reference pathway by orthology. The organism may not use every step.
Only part of this genome's gene assignments is listed here.
Class: Metabolism > Biosynthesis of other secondary metabolites

Reactions
  L-Aspartate => 4-Phospho-L-aspartate. ATP + L-Aspartate <=> ADP + 4-Phospho-L-aspartate (R00480, EC 2.7.2.4). Catalysed by aspartate kinase: MKQ68_06515, MKQ68_17320; bifunctional aspartokinase / homoserine dehydrogenase 1: thrA (MKQ68_06470).
  Sulfate => Adenylyl sulfate. ATP + Sulfate <=> Diphosphate + Adenylyl sulfate (R00529, EC 2.7.7.4). Catalysed by sulfate adenylyltransferase subunit 1: MKQ68_15475.
  Pyruvate + L-Aspartate 4-semialdehyde => (2S,4S)-4-Hydroxy-2,3,4,5-tetrahydrodipicolinate. L-Aspartate 4-semialdehyde + Pyruvate <=> (2S,4S)-4-Hydroxy-2,3,4,5-tetrahydrodipicolinate + H2O (R10147, EC 4.3.3.7). Catalysed by 4-hydroxy-tetrahydrodipicolinate synthase: MKQ68_12215, dapA (MKQ68_16450).
  (2S,4S)-4-Hydroxy-2,3,4,5-tetrahydrodipicolinate => 2,3,4,5-Tetrahydrodipicolinate. 2,3,4,5-Tetrahydrodipicolinate + NAD+ + H2O <=> (2S,4S)-4-Hydroxy-2,3,4,5-tetrahydrodipicolinate + NADH + H+ (R04198, EC 1.17.1.8). Catalysed by 4-hydroxy-tetrahydrodipicolinate reductase: dapB (MKQ68_15450).
  (2S,4S)-4-Hydroxy-2,3,4,5-tetrahydrodipicolinate => 2,3,4,5-Tetrahydrodipicolinate. 2,3,4,5-Tetrahydrodipicolinate + NADP+ + H2O <=> (2S,4S)-4-Hydroxy-2,3,4,5-tetrahydrodipicolinate + NADPH + H+ (R04199, EC 1.17.1.8). Catalysed by 4-hydroxy-tetrahydrodipicolinate reductase: dapB.

Other genes on the map
  MKQ68_21130: aspartate-semialdehyde dehydrogenase [K00133; EC 1.2.1.11]
